Valine, leucine and isoleucine biosynthesis in unclassified Oscillospiraceae (metagenomic species pangenome msp_1030)
Subsystem of Gut microbiome atlas model msp_1030, a genome-scale metabolic model of unclassified Oscillospiraceae (metagenomic species pangenome msp_1030). It holds 9 reactions.
The model file names no subsystems; reactions are grouped by the subsystem or pathway that their identifiers have in BiGG, VMH, KEGG or MetaCyc, so a group may be only a fragment of its pathway.

reaction | equation | compartment | EC | gene rule | PMID
3-Carboxy-3-hydroxy-4-methylpentanoate 3-methyl-2-oxobutanoate-lyase | H2O + Acetyl-CoA + 3-Methyl-2-oxobutanoate → CoA + H+ + 2-Isopropylmalate | cytosol | 2.3.3.13, 4.1.3.12 | - | -
2-Isopropylmalate hydro-lyase | 2-Isopropylmalate ⇌ H2O + 2-Isopropylmaleate | cytosol | 4.2.1.33 | - | -
3-Isopropylmalate hydro-lyase | 3-Isopropylmalate ⇌ H2O + 2-Isopropylmaleate | cytosol | 4.2.1.33 | - | -
(R)-2-Methylmalate hydro-lyase | D-Citramalate ⇌ H2O + Citraconate | cytosol | 4.2.1.35 | - | -
rxn02751 | H2O + Citraconate ⇌ D-erythro-3-Methylmalate | cytosol | - | - | -
(R)-2,3-Dihydroxy-3-methylbutanoate:NADP+ oxidoreductase | NADPH + H+ + 2-Oxo-3-hydroxyisovalerate → NADP + 2,3-Dihydroxy-isovalerate | cytosol | 1.1.1.86 | - | -
(S)-2-Aceto-2-hydroxybutanoate:NADP+ oxidoreductase (isomerizing) | 2-Aceto-2-hydroxybutanoate ⇌ (R)-3-Hydroxy-3-methyl-2-oxopentanoate | cytosol | 1.1.1.86, 5.4.99.3 | - | -
(R)-2,3-Dihydroxy-3-methylpentanoate:NADP+ oxidoreductase | NADPH + H+ + (R)-3-Hydroxy-3-methyl-2-oxopentanoate → NADP + 2,3-Dihydroxy-3-methylvalerate | cytosol | 1.1.1.86 | - | -
(R)-2,3-Dihydroxy-3-methylpentanoate hydro-lyase | 2,3-Dihydroxy-3-methylvalerate → H2O + 3MOP | cytosol | 4.2.1.9 | - | -